Organism: Mus musculus (translated from human by orthology)

Regulation collected from pathway and interaction resources:
1. Rab4a (Ras-related protein Rab-4A) activates [this gene product] [HINT, HPRD, Lit-BM-17, SIGNOR, Wang; PMID 14617813, 20534812, 11172003]
2. Bmx (Cytoplasmic tyrosine-protein kinase BMX) activates [this gene product] [HPRD, Lit-BM-17, MPPI, PhosphoPoint, PhosphoSite, SIGNOR, SPIKE, iPTMnet, phosphoELM; PMID 11877430, 16189514]
3. Rab14 (Ras-related protein Rab-14) activates [this gene product] [HINT, Lit-BM-17, SIGNOR; PMID 20534812, 36282215]
4. Atm (Serine-protein kinase ATM) acts on [this gene product] [SPIKE; PMID 17525332]
5. Epha3 acts on [this gene product] [HPRD, PhosphoPoint; PMID 11877430]
6. Prkca acts on [this gene product] [PhosphoSite; PMID 1656468]
7. Binding partners, no direction known: Pias2 [InnateDB, Lit-BM-17; PMID 21988832]; [this gene product] [HuRI, IntAct; PMID 32296183]; Utp25 [HuRI, IntAct; PMID 25416956, 29892012, 31515488, 32296183]

Target: Rufy1
Identifier: Q8BIJ7
Protein name: RUN and FYVE domain-containing protein 1